A KEGG organism pathway
Organism: Anopheles moucheti (Eukaryotes > Animals > Insects > Diptera)
The steps and any description are KEGG's general ones. This genome's genes are matched to them by orthology.
Only part of this genome's gene assignments is listed here.

Reaction sequence 1:
1. Propanoyl-CoA <=> Propenoyl-CoA. Electron-transferring flavoprotein + Propanoyl-CoA <=> Reduced electron-transferring flavoprotein + Propenoyl-CoA (R04432, EC 1.3.8.1). Catalysed by butyryl-CoA dehydrogenase: Arc42 (128297313), 128305450. Alternatively: Propanoyl-CoA + Oxygen <=> Propenoyl-CoA + Hydrogen peroxide (R12356, EC 1.3.3.6). Catalysed by acyl-CoA oxidase: 128299315, 128301187, Acox3 (128301504), 128306490.
2. Propenoyl-CoA <=> 3-Hydroxypropionyl-CoA. 3-Hydroxypropionyl-CoA <=> Propenoyl-CoA + H2O (R03045, EC 4.2.1.17). Catalysed by enoyl-CoA hydratase: Echs1 (128310422); enoyl-CoA hydratase / long-chain 3-hydroxyacyl-CoA dehydrogenase: Mtpalpha (128300952).
3. 3-Hydroxypropionyl-CoA => 3-Hydroxypropanoate. 3-Hydroxypropanoate + CoA <=> 3-Hydroxypropionyl-CoA + H2O (R03158, EC 3.1.2.4). Catalysed by 3-hydroxyisobutyryl-CoA hydrolase: Hibch (128305280).
4. 3-Hydroxypropanoate <=> 3-Oxopropanoate. 3-Hydroxypropanoate + NAD+ <=> 3-Oxopropanoate + NADH + H+ (R01608, EC 1.1.1.59). Catalysed by 3-hydroxyisobutyrate/3-hydroxypropionate dehydrogenase: 128300449.
5. 3-Oxopropanoate => Acetyl-CoA. 3-Oxopropanoate + CoA + NAD+ <=> Acetyl-CoA + CO2 + NADH + H+ (R00705, EC 1.2.1.18, 1.2.1.27). Catalysed by malonate-semialdehyde dehydrogenase (acetylating) / methylmalonate-semialdehyde dehydrogenase: 128310779. Alternatively: 3-Oxopropanoate + CoA + NADP+ <=> Acetyl-CoA + CO2 + NADPH + H+ (R00706, EC 1.2.1.18). Catalysed by malonate-semialdehyde dehydrogenase (acetylating) / methylmalonate-semialdehyde dehydrogenase: 128310779.

Further reactions:
Propanoyl-CoA <=> Propionyladenylate. Propionyladenylate + CoA <=> AMP + Propanoyl-CoA (R00926, EC 6.2.1.1, 6.2.1.17). Catalysed by acetyl-CoA synthetase: AcCoAS (128301953); propionyl-CoA synthetase: 128298504.
Propionyladenylate <=> Propanoate. ATP + Propanoate <=> Diphosphate + Propionyladenylate (R01354, EC 6.2.1.1, 6.2.1.17). Catalysed by acetyl-CoA synthetase: AcCoAS; propionyl-CoA synthetase: 128298504.
Thiamin diphosphate + 2-Oxobutanoate => 2-(alpha-Hydroxypropyl)thiamine diphosphate. 2-Oxobutanoate + Thiamin diphosphate <=> 2-(alpha-Hydroxypropyl)thiamine diphosphate + CO2 (R10996, EC 1.2.4.4). Catalysed by 2-oxoisovalerate dehydrogenase E1 component subunit alpha: BckdhA (128309324); 2-oxoisovalerate dehydrogenase E1 component subunit beta: BckdhB (128300910).
2-(alpha-Hydroxypropyl)thiamine diphosphate + Enzyme N6-(lipoyl)lysine <=> Enzyme N6-(S-propyldihydrolipoyl)lysine + Thiamin diphosphate (R10997, EC 1.2.4.4). Catalysed by 2-oxoisovalerate dehydrogenase E1 component subunit alpha: BckdhA; 2-oxoisovalerate dehydrogenase E1 component subunit beta: BckdhB.
Enzyme N6-(S-propyldihydrolipoyl)lysine => Enzyme N6-(dihydrolipoyl)lysine + Propanoyl-CoA. Propanoyl-CoA + Enzyme N6-(dihydrolipoyl)lysine <=> CoA + Enzyme N6-(S-propyldihydrolipoyl)lysine (R10998, EC 2.3.1.168). Catalysed by 2-oxoisovalerate dehydrogenase E2 component (dihydrolipoyl transacylase): Dbct (128307309).
Enzyme N6-(dihydrolipoyl)lysine => Enzyme N6-(lipoyl)lysine. Enzyme N6-(dihydrolipoyl)lysine + NAD+ <=> Enzyme N6-(lipoyl)lysine + NADH + H+ (R07618, EC 1.8.1.4). Catalysed by dihydrolipoyl dehydrogenase: 128299495.
beta-Alanine <=> 3-Oxopropanoate. beta-Alanine + 2-Oxoglutarate <=> 3-Oxopropanoate + L-Glutamate (R00908, EC 2.6.1.19). Catalysed by 4-aminobutyrate aminotransferase / (S)-3-amino-2-methylpropionate transaminase: Gabat (128301313).
Acetyl-CoA => Malonyl-CoA. ATP + Acetyl-CoA + HCO3- <=> ADP + Orthophosphate + Malonyl-CoA (R00742, EC 6.4.1.2). Catalysed by acetyl-CoA carboxylase / biotin carboxylase 1: ACC (128305940).
(S)-Methylmalonate semialdehyde => Propanoyl-CoA. (S)-Methylmalonate semialdehyde + CoA + NAD+ <=> Propanoyl-CoA + CO2 + NADH + H+ (R00935, EC 1.2.1.27). Catalysed by malonate-semialdehyde dehydrogenase (acetylating) / methylmalonate-semialdehyde dehydrogenase: 128310779.
Succinate <=> Succinyl-CoA. GTP + Succinate + CoA <=> GDP + Orthophosphate + Succinyl-CoA (R00432, EC 6.2.1.4). Catalysed by succinyl-CoA synthetase alpha subunit: Scsalpha1 (128309211); succinyl-CoA synthetase beta subunit: ScsbetaG (128296815), ScsbetaA (128305786).
2-Hydroxybutanoic acid <=> 2-Oxobutanoate. 2-Hydroxybutanoic acid + NAD+ <=> 2-Oxobutanoate + NADH + H+ (R01000, EC 1.1.1.27). Catalysed by L-lactate dehydrogenase: 128302229.

The pathway described above: Propanoate metabolism - Anopheles moucheti
KEGG pathway amou00640
Class: Metabolism > Carbohydrate metabolism

Modules complete in this genome:
Malonate semialdehyde pathway, propanoyl-CoA => acetyl-CoA (M00013)
